Organism: Fusarium mundagurra. Proteins placed by automatic annotation (unreviewed entries).

Sub-pathway: N-acetyl-alpha-D-glucosamine 1-phosphate from alpha-D-glucosamine 6-phosphate (route I)
Step 1 of 2: glucosamine-phosphate N-acetyltransferase (EC 2.3.1.4). Genes: FMUND_14013 (A0A8H5XX66), FMUND_8957 (A0A8H5YG53)
  D-glucosamine 6-phosphate + acetyl-CoA = N-acetyl-D-glucosamine 6-phosphate + CoA + H(+) [RHEA:10292]
Step 2 of 2: phosphoacetylglucosamine mutase (EC 5.4.2.3). Genes: FMUND_10410 (A0A8H5YCT8)
  N-acetyl-alpha-D-glucosamine 1-phosphate = N-acetyl-D-glucosamine 6-phosphate [RHEA:23804]

Not placed at a step:
Other members. Genes: FMUND_7531 (A0A8H5YMY3)

Pathway: UDP-N-acetyl-alpha-D-glucosamine biosynthesis (nucleotide-sugar biosynthesis) in Fusarium mundagurra.
